# Vesicle trafficking > ER export trafficking > protein cargo receptor activities

Organism: Malus domestica
Source: MapMan bin assignment (PLAZA 5.0)

Vesicle trafficking > ER export trafficking > protein cargo receptor activities > P24 GPI-anchor protein cargo receptor complex (16):
- MD00G1214100
- MD03G1028700
- MD03G1257900
- MD08G1228900
- MD08G1229000
- MD09G1054500
- MD09G1128600
- MD11G1032300
- MD11G1278600
- MD13G1200800
- MD15G1422800
- MD15G1422900
- MD16G1067700
- MD16G1200100
- MD17G1052400
- MD17G1118000

Vesicle trafficking > ER export trafficking > protein cargo receptor activities > membrane protein cargo receptor (CNIH) (6):
- MD12G1063300
- MD06G1074200
- MD14G1064100
- MD02G1203900
- MD04G1077700
- MD07G1122200

Identifier: 22.1.2
Parent bin: Vesicle trafficking > ER export trafficking
Child terms with annotated genes: Vesicle trafficking > ER export trafficking > protein cargo receptor activities > P24 GPI-anchor protein cargo receptor complex (16); Vesicle trafficking > ER export trafficking > protein cargo receptor activities > membrane protein cargo receptor (CNIH) (6)
